MapMan bin: Protein biosynthesis > ribosome biogenesis > rRNA biosynthesis > post-transcriptional rRNA modification > methylation > C/D small nucleolar ribonucleoprotein (snoRNP) rRNA methylation complex > component Snu13
Species: Cardamine hirsuta
Database: MapMan bin assignment (PLAZA 5.0)
Identifier: 17.1.1.2.1.5.4
Parent bin: Protein biosynthesis > ribosome biogenesis > rRNA biosynthesis > post-transcriptional rRNA modification > methylation > C/D small nucleolar ribonucleoprotein (snoRNP) rRNA methylation complex

Genes assigned to this bin (3):
- CARHR253570
- CARHR229290
- CARHR192670
